Pathway: Arginine biosynthesis - Mycobacterium haemophilum
KEGG pathway mhad00220
Organism: Mycobacterium haemophilum (Prokaryotes > Bacteria > Actinomycetota > Mycobacterium)
Derived from the reference map by orthology, which does not show that the pathway is active here.
Class: Metabolism > Amino acid metabolism

[Ornithine-ammonia cycle (module M00978, complete in this genome)]
(1) Ammonia => L-Glutamine. ATP + L-Glutamate + Ammonia <=> ADP + Orthophosphate + L-Glutamine (R00253, EC 6.3.1.2). Catalysed by glutamine synthetase: B586_10060, B586_10070, B586_11570.
(2) L-Glutamine => Carbamoyl phosphate. 2 ATP + L-Glutamine + HCO3- + H2O <=> 2 ADP + Orthophosphate + L-Glutamate + Carbamoyl phosphate (R00575, EC 6.3.5.5). Catalysed by carbamoyl-phosphate synthase large subunit: carB (B586_13605); carbamoyl-phosphate synthase small subunit: B586_13610.
(3) Carbamoyl phosphate => L-Citrulline. Carbamoyl phosphate + L-Ornithine <=> Orthophosphate + L-Citrulline (R01398, EC 2.1.3.3). Catalysed by ornithine carbamoyltransferase: B586_12490.
(4) L-Citrulline => N-(L-Arginino)succinate. ATP + L-Citrulline + L-Aspartate <=> AMP + Diphosphate + N-(L-Arginino)succinate (R01954, EC 6.3.4.5). Catalysed by argininosuccinate synthase: B586_12480.
(5) N-(L-Arginino)succinate => L-Arginine. N-(L-Arginino)succinate <=> Fumarate + L-Arginine (R01086, EC 4.3.2.1). Catalysed by argininosuccinate lyase: B586_12475.
(6) L-Arginine => CO2 + Ammonia. L-Arginine + 2 H2O <=> L-Ornithine + CO2 + 2 Ammonia (R13308, EC 3.5.3.27). Catalysed by arginine dihydrolase: B586_09480.

[Ornithine biosynthesis, glutamate => ornithine (module M00028, complete in this genome)]
(1) L-Glutamate => N-Acetyl-L-glutamate. Acetyl-CoA + L-Glutamate <=> CoA + N-Acetyl-L-glutamate (R00259, EC 2.3.1.1). Catalysed by amino-acid N-acetyltransferase: B586_14765; glutamate N-acetyltransferase / amino-acid N-acetyltransferase: B586_12505; N-acetylglutamate synthase: B586_00195.
(2) N-Acetyl-L-glutamate => N-Acetyl-L-glutamate 5-phosphate. ATP + N-Acetyl-L-glutamate <=> ADP + N-Acetyl-L-glutamate 5-phosphate (R02649, EC 2.7.2.8). Catalysed by acetylglutamate kinase: B586_12500.
(3) N-Acetyl-L-glutamate 5-phosphate => N-Acetyl-L-glutamate 5-semialdehyde. N-Acetyl-L-glutamate 5-semialdehyde + Orthophosphate + NADP+ <=> N-Acetyl-L-glutamate 5-phosphate + NADPH + H+ (R03443, EC 1.2.1.38). Catalysed by N-acetyl-gamma-glutamyl-phosphate reductase: B586_12510.
(4) N-Acetyl-L-glutamate 5-semialdehyde => N-Acetylornithine. N-Acetylornithine + 2-Oxoglutarate <=> N-Acetyl-L-glutamate 5-semialdehyde + L-Glutamate (R02283, EC 2.6.1.11). Catalysed by acetylornithine/N-succinyldiaminopimelate aminotransferase: B586_12495.
(5) N-Acetylornithine <=> L-Ornithine. N-Acetylornithine + L-Glutamate <=> L-Ornithine + N-Acetyl-L-glutamate (R02282, EC 2.3.1.35). Catalysed by glutamate N-acetyltransferase / amino-acid N-acetyltransferase: B586_12505.

[Further reactions]
L-Glutamate <=> Ammonia. L-Glutamate + NAD+ + H2O <=> 2-Oxoglutarate + Ammonia + NADH + H+ (R00243, EC 1.4.1.2). Catalysed by glutamate dehydrogenase: B586_08750.
L-Arginine <=> L-Citrulline. L-Arginine + H2O <=> L-Citrulline + Ammonia (R00552, EC 3.5.3.6). Catalysed by arginine deiminase: B586_06540.
L-Glutamine => Ammonia. L-Glutamine + H2O <=> L-Glutamate + Ammonia (R00256, EC 3.5.1.2, 6.3.5.5). Catalysed by carbamoyl-phosphate synthase large subunit: carB; carbamoyl-phosphate synthase small subunit: B586_13610; phosphoribosylformylglycinamidine synthase subunit PurQ / glutaminase: B586_05270.
2-Oxoglutarate => L-Glutamate. L-Alanine + 2-Oxoglutarate <=> Pyruvate + L-Glutamate (R00258, EC 2.6.1.2). Catalysed by alanine-synthesizing transaminase: B586_00640.

[Compounds on the reference map, across all species]
CO2; Ammonia; L-Glutamate; 2-Oxoglutarate; L-Aspartate; L-Arginine; L-Glutamine; L-Ornithine; Urea; Fumarate; Carbamoyl phosphate; L-Citrulline; N-Acetylornithine; N-Acetyl-L-glutamate; Urea-1-carboxylate; N-Acetyl-L-glutamate 5-semialdehyde; N-(L-Arginino)succinate; N-Acetyl-L-glutamate 5-phosphate; N-Acetyl-L-citrulline; LysW-L-glutamate; LysW-L-glutamyl 5-phosphate; LysW-L-glutamate 5-semialdehyde; LysW-L-ornithine

[Modules complete in this genome]
Ornithine biosynthesis, glutamate => ornithine (M00028)
Arginine biosynthesis, ornithine => arginine (M00844)
Ornithine-ammonia cycle (M00978)

[Related pathways]
Citrate cycle (TCA cycle); Pyrimidine metabolism; Alanine, aspartate and glutamate metabolism; Arginine and proline metabolism; D-Amino acid metabolism; Nitrogen metabolism
